RNA biosynthesis > transcriptional regulation > NF-Y transcription factor complex > component NF-YB
Lupinus albus, MapMan bin assignment (PLAZA 5.0)

Identifier: 15.5.49.2
Parent bin: RNA biosynthesis > transcriptional regulation > NF-Y transcription factor complex

Genes assigned to this bin (18):
- Lalb_Chr12g0203091
- Lalb_Chr13g0296661
- Lalb_Chr02g0153621
- Lalb_Chr17g0337751
- Lalb_Chr06g0171371
- Lalb_Chr17g0348951
- Lalb_Chr07g0184841
- Lalb_Chr17g0343551
- Lalb_Chr10g0094761
- Lalb_Chr02g0148201
- Lalb_Chr15g0088221
- Lalb_Chr10g0107411
- Lalb_Chr13g0303701
- Lalb_Chr20g0112941
- Lalb_Chr13g0304371
- Lalb_Chr11g0068581
- Lalb_Chr12g0195941
- Lalb_Chr21g0312601
